One subsystem of Gut microbiome atlas model msp_1360, a genome-scale metabolic model of unclassified Coprobacter (metagenomic species pangenome msp_1360): 60 reactions.
The model file names no subsystems; reactions are grouped by the subsystem or pathway that their identifiers have in BiGG, VMH, KEGG or MetaCyc, so a group may be only a fragment of its pathway.

- H2O + ATP -> ADP + Phosphate + H+ in the cytosol. ATP phosphohydrolase (protein-secreting) (EC 3.6.1.3, 3.6.1.5, 3.6.1.8, 3.6.1.15, 3.6.3.1, 3.6.3.2, 3.6.3.3, 3.6.3.4, 3.6.3.5, 3.6.3.6, 3.6.3.7, 3.6.3.8, 3.6.3.9, 3.6.3.10, 3.6.3.11, 3.6.3.12, 3.6.3.14, 3.6.3.15, 3.6.3.16, 3.6.3.17, 3.6.3.18, 3.6.3.19, 3.6.3.20, 3.6.3.21, 3.6.3.22, 3.6.3.23, 3.6.3.24, 3.6.3.25, 3.6.3.26, 3.6.3.27, 3.6.3.28, 3.6.3.29, 3.6.3.30, 3.6.3.31, 3.6.3.32, 3.6.3.33, 3.6.3.34, 3.6.3.35, 3.6.3.36, 3.6.3.37, 3.6.3.38, 3.6.3.39, 3.6.3.40, 3.6.3.41, 3.6.3.42, 3.6.3.43, 3.6.3.44, 3.6.3.46, 3.6.3.47, 3.6.3.48, 3.6.3.49, 3.6.3.50, 3.6.3.51, 3.6.3.52, 3.6.3.53, 3.6.4.1, 3.6.4.2, 3.6.4.3, 3.6.4.4, 3.6.4.5, 3.6.4.6, 3.6.4.7, 3.6.4.8, 3.6.4.9, 3.6.4.10, 3.6.4.11, 3.6.1.-), no gene assigned.
- ATP -> PPi + cAMP in the cytosol. ATP pyrophosphate-lyase (cyclizing) (EC 4.6.1.1), no gene assigned.
- H2O + cAMP -> AMP in the cytosol. Adenosine 3',5'-phosphate 5'-nucleotidohydrolase (EC 3.1.4.17), no gene assigned.
- ATP + AMP <-> 2 ADP in the cytosol. ATP:AMP phosphotransferase (EC 2.7.4.3), no gene assigned.
- H2O + AMP <-> ribose-5-phosphate + Adenine in the cytosol. AMP phosphoribohydrolase (EC 3.2.2.4), no gene assigned.
- PRPP + Adenine -> PPi + AMP in the cytosol. AMP:pyrophosphate phosphoribosyltransferase (EC 2.4.2.7, 2.4.2.8), no gene assigned.
- Phosphate + H+ + Adenosine <-> Adenine + Ribose 1-phosphate in the cytosol. Adenosine:orthophosphate ribosyltransferase (EC 2.4.2.1), no gene assigned.
- Phosphate + H+ + Deoxyadenosine <-> Adenine + deoxyribose-1-phosphate in the cytosol. Deoxyadenosine:orthophosphate ribosyltransferase (EC 2.4.2.1, 2.4.2.4), no gene assigned.
- Phosphate + H+ + Deoxyguanosine <-> Guanine + deoxyribose-1-phosphate in the cytosol. Deoxyguanosine:orthophosphate ribosyltransferase (EC 2.4.2.1, 2.4.2.4), no gene assigned.
- PRPP + Guanine -> PPi + GMP in the cytosol. GMP:pyrophosphate phosphoribosyltransferase (EC 2.4.2.7, 2.4.2.8, 2.4.2.22), no gene assigned.
- ATP + GMP <-> ADP + GDP in the cytosol. ATP:(d)GMP phosphotransferase (EC 2.7.4.8), no gene assigned.
- H2O + GMP -> Phosphate + H+ + Guanosine in the cytosol. Guanosine 5'-monophosphate phosphohydrolase (EC 3.1.3.5, 3.1.3.5), no gene assigned.
- Phosphate + H+ + Guanosine <-> Guanine + Ribose 1-phosphate in the cytosol. guanosine:orthophosphate ribosyltransferase (EC 2.4.2.1, 2.4.2.15), no gene assigned.
- H2O + H+ + Guanine -> NH3 + XAN in the cytosol. Guanine aminohydrolase (EC 3.5.4.3), no gene assigned.
- PRPP + XAN -> PPi + XMP in the cytosol. XMP:pyrophosphate phosphoribosyltransferase (EC 2.4.2.22, 2.4.2.8), no gene assigned.
- H2O + NAD + IMP <-> NADH + H+ + XMP in the cytosol. IMP:NAD+ oxidoreductase (EC 1.1.1.205), no gene assigned.
- ATP + NH3 + XMP <-> PPi + AMP + H+ + GMP in the cytosol. Xanthosine-5'-phosphate:ammonia ligase (AMP-forming) (EC 6.3.4.1, 6.3.5.2), no gene assigned.
- H2O + ATP + L-Glutamine + XMP -> PPi + AMP + L-Glutamate + H+ + GMP in the cytosol. Xanthosine-5'-phosphate:L-glutamine amido-ligase (AMP-forming) (EC 6.3.5.2), no gene assigned.
- H2O + XMP -> Phosphate + H+ + Xanthosine in the cytosol. Xanthosine 5'-phosphate phosphohydrolase (EC 3.1.3.5, 3.1.3.5), no gene assigned.
- Phosphate + H+ + Xanthosine <-> XAN + Ribose 1-phosphate in the cytosol. Xanthosine:orthophosphate ribosyltransferase (EC 2.4.2.1), no gene assigned.
- Phosphate + H+ + Inosine <-> HYXN + Ribose 1-phosphate in the cytosol. inosine:orthophosphate ribosyltransferase (EC 2.4.2.1, 2.4.2.15), no gene assigned.
- PRPP + HYXN -> PPi + IMP in the cytosol. IMP:pyrophosphate phosphoribosyltransferase (EC 2.4.2.8), no gene assigned.
- H2O + IMP -> Phosphate + H+ + Inosine in the cytosol. Inosine 5'-monophosphate phosphohydrolase (EC 3.1.3.5, 3.1.3.5), no gene assigned.
- H2O + IMP <-> FAICAR in the cytosol. IMP 1,2-hydrolase (decyclizing) (EC 3.5.4.10), no gene assigned.
- GTP + L-Aspartate + IMP <-> Phosphate + GDP + 2 H+ + Adenylosuccinate in the cytosol. IMP:L-aspartate ligase (GDP-forming) (EC 6.3.4.4), no gene assigned.
- Adenylosuccinate <-> AMP + Fumarate in the cytosol. N6-(1,2-Dicarboxyethyl)AMP AMP-lyase (EC 4.3.2.2), no gene assigned.
- SAICAR <-> Fumarate + AICAR in the cytosol. 1-(5'-Phosphoribosyl)-5-amino-4-(N-succinocarboxamide)-imidazole (EC 4.3.2.2), no gene assigned.
- 10-Formyltetrahydrofolate + AICAR -> Tetrahydrofolate + FAICAR in the cytosol. 10-Formyltetrahydrofolate:5'-phosphoribosyl-5-amino-4- (EC 2.1.2.3), no gene assigned.
- Phosphate + H+ + Deoxyinosine <-> HYXN + deoxyribose-1-phosphate in the cytosol. Deoxyinosine:orthophosphate ribosyltransferase (EC 2.4.2.1, 2.4.2.4), no gene assigned.
- H2O + AMP -> Phosphate + H+ + Adenosine in the cytosol. Adenosine 5'-monophosphate phosphohydrolase (EC 3.1.3.5, 3.1.3.5), no gene assigned.
- ATP + Adenosine -> ADP + AMP in the cytosol. ATP:adenosine 5'-phosphotransferase (EC 2.7.1.20, 2.7.1.74), no gene assigned.
- H2O + GTP -> PPi + GMP in the cytosol. Guanosine 5'-triphosphate pyrophosphohydrolase (EC 3.6.1.8, 3.6.1.19), no gene assigned.
- ATP + GTP -> AMP + Guanosine 5'-triphosphate,3'-diphosphate in the cytosol. ATP:GTP 3'-pyrophosphotransferase (EC 2.7.6.5), no gene assigned.
- H2O + Guanosine 5'-triphosphate,3'-diphosphate -> Phosphate + H+ + Guanosine 3',5'-bis(diphosphate) in the cytosol. Guanosine 3'-diphosphate 5'-triphosphate 5'-phosphohydrolase (EC 3.6.1.11, 3.6.1.40), no gene assigned.
- GDP + Phosphoenolpyruvate -> Pyruvate + GTP in the cytosol. GTP:pyruvate O2-phosphotransferase (EC 2.7.1.40), no gene assigned.
- GTP -> PPi + cGMP in the cytosol. GTP pyrophosphate-lyase (cyclizing) (EC 4.6.1.1, 4.6.1.2), no gene assigned.
- H2O + ITP -> PPi + IMP in the cytosol. Inosine 5'-triphosphate pyrophosphohydrolase (EC 3.6.1.8, 3.6.1.19), no gene assigned.
- H2O + ADPribose -> AMP + ribose-5-phosphate in the cytosol. ADPribose ribophosphohydrolase (EC 3.6.1.13), no gene assigned.
- H2O + L-Glutamine + PRPP -> PPi + L-Glutamate + 5-Phosphoribosylamine in the cytosol. 5-Phosphoribosylamine:pyrophosphate phosphoribosyltransferase (EC 2.4.2.14), no gene assigned.
- ATP + Glycine + 5-Phosphoribosylamine -> ADP + Phosphate + H+ + GAR in the cytosol. 5-Phospho-D-ribosylamine:glycine ligase (ADP-forming) (EC 6.3.4.13), no gene assigned.
- H2O + XTP -> PPi + XMP in the cytosol. XTP pyrophosphohydrolase (EC 3.6.1.19), no gene assigned.
- H2O + dITP -> PPi + dIMP in the cytosol. 2'-Deoxyinosine-5'-triphosphate pyrophosphohydrolase (EC 3.6.1.19), no gene assigned.
- H2O + 2',3'-Cyclic AMP -> 3'-AMP in the cytosol. 2',3'-Cyclic AMP 3'-nucleotidohydrolase (EC 3.1.4.16), no gene assigned.
- H2O + 3'-AMP -> Phosphate + H+ + Adenosine in the cytosol. 3'-Adenosine monophosphate phosphohydrolase (EC 3.1.3.6), no gene assigned.
- H2O + ATP + L-Glutamine + N-Formyl-GAR -> ADP + Phosphate + L-Glutamate + H+ + 5'-Phosphoribosylformylglycinamidine in the cytosol. 5'-Phosphoribosylformylglycinamide:L-glutamine amido-ligase (EC 6.3.5.3), no gene assigned.
- ATP + 5'-Phosphoribosylformylglycinamidine <-> ADP + Phosphate + H+ + AIR in the cytosol. 2-(Formamido)-N1-(5-phosphoribosyl)acetamidine cyclo-ligase (EC 6.3.3.1), no gene assigned.
- ATP + L-Aspartate + 5'-Phosphoribosyl-4-carboxy-5-aminoimidazole -> ADP + Phosphate + 2 H+ + SAICAR in the cytosol. 1-(5-Phosphoribosyl)-5-amino-4-carboxyimidazole:L-aspartate ligase (EC 6.3.2.6), no gene assigned.
- H2O + 2',3'-Cyclic GMP -> Gp in the cytosol. 2',3'-Cyclic GMP 3'-nucleotidohydrolase (EC 3.1.4.16), no gene assigned.
- H2O + Gp -> Phosphate + H+ + Guanosine in the cytosol. Guanosine 3'-phosphate phosphohydrolase (EC 3.1.3.6), no gene assigned.
- 5'-Phosphoribosyl-4-carboxy-5-aminoimidazole -> H+ + 5-phosphoribosyl-5-carboxyaminoimidazole in the cytosol. 5-carboxyamino-1-(5-phospho-D-ribosyl)imidazole carboxymutase (EC 5.4.99.18), no gene assigned.
- GDP + trdrd -> H2O + dGDP + trdox in the cytosol. Ribonucleotide reductase: GDP (EC 1.17.4.1), no gene assigned.
- Phosphoenolpyruvate + dGDP -> Pyruvate + dGTP in the cytosol. dATP:pyruvate O2-phosphotransferase (EC 2.7.1.40), no gene assigned.
- H2O + dGTP -> PPi + dGMP in the cytosol. 2'-Deoxyguanosine 5'-triphosphate pyrophosphohydrolase (EC 3.6.1.19), no gene assigned.
- H2O + dGMP -> Phosphate + H+ + Deoxyguanosine in the cytosol. 2'-Deoxyguanosine 5'-monophosphate phosphohydrolase (EC 3.1.3.5, 3.1.3.5), no gene assigned.
- H+ + Deoxyguanosine + Triphosphate -> H2O + dGTP in the cytosol. dGTP triphosphohydrolase (EC 3.1.5.1), no gene assigned.
- GTP + trdrd -> H2O + dGTP + trdox in the cytosol. Ribonucleotide reductase: GTP (EC 1.17.4.2), no gene assigned.
- Phosphate + H+ + AppppA -> ATP + ADP in the cytosol. ADP:ATP adenylyltransferase (EC 2.7.7.53), no gene assigned.
- ATP + APS -> ADP + 3-phosphoadenylylsulfate in the cytosol. ATP:adenylylsulfate 3'-phosphotransferase (EC 2.7.1.25), no gene assigned.
- ATP + Sulfate + H+ -> PPi + APS in the cytosol. ATP:sulfate adenylyltransferase (EC 2.7.7.4), no gene assigned.
- ATP + APS -> Sulfate + H+ + AppppA in the cytosol. APS:ATP adenylyltransferase (EC 2.7.7.53), no gene assigned.

Subsystem: Purine metabolism